Glutathione biosynthesis

Organism: Arachis duranensis
Source: Plant Reactome R-ADU-1119483

Inferred computationally, by protein orthology, from the curated rice pathway; names of forms and residue numbers follow that pathway's proteins.

Part of: Cofactor biosyntheses

Steps in order:

1. Glutamate--cysteine ligase
Reaction: L-Cys + L-Glu + ATP → gGluCys + Pi + ADP
Compartment: cytosol
Catalysed by: Aradu.GF7HK, glutamate-cysteine ligase activity (EC 6.3.2.2)
Where:
  L-Cys = L-cysteine zwitterion
  L-Glu = L-glutamate(1-)
  gGluCys = L-gamma-glutamyl-L-cysteinate(1-)
Follows, from another pathway: 5-oxoprolinase (ATP-hydrolysing) (in Gamma-glutamyl cycle)
Next: step 2

2. glutathione synthetase
Reaction: gGluCys + ATP + Gly → GSH + Pi + ADP
Compartment: cytosol
Catalysed by: Aradu.SZ91T, glutathione synthase activity (EC 6.3.2.3)
Where:
  Gly = glycine zwitterion
  GSH = glutathionate(1-)

Participating genes (2): Aradu.GF7HK, Aradu.SZ91T